A KEGG organism pathway
Organism: Chryseobacterium rhizoplanae (Prokaryotes > Bacteria > Bacteroidota > Chryseobacterium)
Derived from the reference map by orthology, which does not show that the pathway is active here.

[Reactions]
- epsilon-Caprolactone => 6-Hydroxyhexanoic acid. epsilon-Caprolactone + H2O <=> 6-Hydroxyhexanoic acid (R03751, EC 3.1.1.17). Catalysed by gluconolactonase: KB553_22855.
- (3S)-3-Hydroxyadipyl-CoA => 3-Oxoadipyl-CoA. (3S)-3-Hydroxyadipyl-CoA + NAD+ <=> 3-Oxoadipyl-CoA + NADH + H+ (R06941, EC 1.1.1.35). Catalysed by 3-hydroxyacyl-CoA dehydrogenase: KB553_08260.

This pathway is Caprolactam degradation - Chryseobacterium rhizoplanae.
KEGG pathway crhi00930
Class: Metabolism > Xenobiotics biodegradation and metabolism
